FMN biosynthesis in Melghirimyces algeriensis

Class: Cofactor biosynthesis. Proteins placed by automatic annotation (unreviewed entries).

Sub-pathway: FMN from riboflavin (ATP route)
Step 1 of 1: riboflavin kinase (EC 2.7.1.26); FAD synthase (EC 2.7.7.2). Genes: SAMN06264849_103105 (A0A521C3D3)
  riboflavin + ATP = FMN + ADP + H(+) [RHEA:14357]
  FMN + ATP + H(+) = FAD + diphosphate [RHEA:17237]
